A KEGG organism pathway
Organism: Bartonella machadoae (Prokaryotes > Bacteria > Alphaproteobacteria > Bartonella)
Projected from a reference pathway through KEGG orthologs, so not all of it need apply to this organism.

[Reactions]
  1-Acyl-sn-glycerol 3-phosphate => Phosphatidate. Phosphatidate + CoA <=> 1-Acyl-sn-glycerol 3-phosphate + Acyl-CoA (R02241, EC 2.3.1.51). Catalysed by 1-acyl-sn-glycerol-3-phosphate acyltransferase: LNM86_11865.
  Acyl phosphate + sn-Glycerol 3-phosphate => 1-Acyl-sn-glycerol 3-phosphate. Acyl phosphate + sn-Glycerol 3-phosphate <=> 1-Acyl-sn-glycerol 3-phosphate + Orthophosphate (R12241, EC 2.3.1.275). Catalysed by acyl phosphate:glycerol-3-phosphate acyltransferase: plsY (LNM86_06760).
  D-Glyceraldehyde <=> D-Glycerate. D-Glyceraldehyde + NAD+ + H2O <=> D-Glycerate + NADH + H+ (R01752, EC 1.2.1.3). Catalysed by aldehyde dehydrogenase (NAD+): LNM86_01865.
  Acyl-[acyl-carrier protein] => Acyl phosphate. Acyl-[acyl-carrier protein] + Orthophosphate <=> Acyl phosphate + Acyl-carrier protein (R12240, EC 2.3.1.274). Catalysed by phosphate acyltransferase: plsX (LNM86_05795).

This pathway is Glycerolipid metabolism - Bartonella machadoae.
KEGG pathway bmac00561
Class: Metabolism > Lipid metabolism
